Organism: Secale cereale
Source: MapMan bin assignment (PLAZA 5.0)

Genes assigned to this bin (1):
- GWHGASIY025203

MapMan bin: Vesicle trafficking > post-Golgi trafficking > clathrin coated vesicle (CCV) machinery > AP-2 cargo adaptor complex > small subunit sigma (AP2S)
Identifier: 22.3.1.3.4
Parent bin: Vesicle trafficking > post-Golgi trafficking > clathrin coated vesicle (CCV) machinery > AP-2 cargo adaptor complex
